Organism: Brassica rapa FPsc
Source: Brapa_FPscCyc table of 20180702 (computationally predicted pathway/genome database)

Reaction steps:
1. a dolichyl phosphate + UDP-N-acetyl-α-D-glucosamine => N-acetyl-α-D-glucosaminyl-diphosphodolichol + UMP (EC 2.7.8.15)
   enzyme: UDP-N-acetylglucosamine—dolichyl-phosphate N-acetylglucosaminephosphotransferase, encoded by Brara.D00303, Brara.E00223, Brara.I03948
2. N-acetyl-α-D-glucosaminyl-diphosphodolichol + UDP-N-acetyl-α-D-glucosamine => N-acetyl-β-D-glucosaminyl-(1→4)-N-acetyl-α-D-glucosaminyl-diphosphodolichol + H+ + UDP (EC 2.4.1.141)
   enzyme: N-acetylglucosaminyldiphosphodolichol N-acetylglucosaminyltransferase, encoded by Brara.A01865
3. N-acetyl-β-D-glucosaminyl-(1→4)-N-acetyl-α-D-glucosaminyl-diphosphodolichol + GDP-α-D-mannose => β-D-Man-(1→4)-β-D-GlcNAc-(1→4)-α-D-GlcNAc-diphosphodolichol + H+ + GDP (EC 2.4.1.142)
   enzyme: chitobiosyldiphosphodolichol β-mannosyltransferase, encoded by Brara.F01155, Brara.I04872
4. β-D-Man-(1→4)-β-D-GlcNAc-(1→4)-α-D-GlcNAc-diphosphodolichol + GDP-α-D-mannose => α-D-Man-(1→3)-β-D-Man-(1→4)-β-D-GlcNAc-(1→4)-α-D-GlcNAc-diphosphodolichol + H+ + GDP (EC 2.4.1.132)
   enzyme: GDP-Man:Man1GlcNAc2-PP-dolichol α-1,3-mannosyltransferase, encoded by Brara.F01396, Brara.G03611
5. α-D-Man-(1→3)-β-D-Man-(1→4)-β-D-GlcNAc-(1→4)-α-D-GlcNAc-diphosphodolichol + GDP-α-D-mannose => α-D-Man-(1→3)-[α-D-Man-(1→6)]-α-D-Man-(1→4)-β-D-GlcNAc-(1→4)-α-D-GlcNAc-diphosphodolichol + H+ + GDP (EC 2.4.1.257)
   enzyme: GDP-Man:Man2GlcNAc2-PP-dolichol α-1,6-mannosyltransferase, encoded by Brara.F01396, Brara.G03611
6. α-D-Man-(1→3)-[α-D-Man-(1→6)]-α-D-Man-(1→4)-β-D-GlcNAc-(1→4)-α-D-GlcNAc-diphosphodolichol + 2 GDP-α-D-mannose => α-D-Man-(1→2)-α-D-Man-(1→2)-α-D-Man-(1→3)-[α-D-Man-(1→6)]-β-D-Man-(1→4)-β-D-GlcNAc-(1→4)-α-D-GlcNAc-diphosphodolichol + 2 GDP + 2 H+ (EC 2.4.1.131)
   enzyme: DP-Man:Man3GlcNAc2-PP-dolichol α-1,2-mannosyltransferase, encoded by Brara.D02438, Brara.E00563
7. α-D-Man-(1→2)-α-D-Man-(1→2)-α-D-Man-(1→3)-[α-D-Man-(1→6)]-β-D-Man-(1→4)-β-D-GlcNAc-(1→4)-α-D-GlcNAc-diphosphodolichol [in] => α-D-Man-(1→2)-α-D-Man-(1→2)-α-D-Man-(1→3)-[α-D-Man-(1→6)]-β-D-Man-(1→4)-β-D-GlcNAc-(1→4)-α-D-GlcNAc-diphosphodolichol [out]
   no enzyme is linked to this step in the database
8. GDP-α-D-mannose + a dolichyl phosphate => a dolichyl β-D-mannosyl phosphate + GDP (EC 2.4.1.83)
   enzyme: dolichyl-phosphate β-D-mannosyltransferase, encoded by Brara.A03619, Brara.B01929, Brara.B02120, Brara.F01465, Brara.G01097, Brara.G03186, Brara.H00378, Brara.H00647, Brara.K00603
9. a dolichyl β-D-mannosyl phosphate [in] => a dolichyl β-D-mannosyl phosphate [out]
   no enzyme is linked to this step in the database
10. α-D-Man-(1→2)-α-D-Man-(1→2)-α-D-Man-(1→3)-[α-D-Man-(1→6)]-β-D-Man-(1→4)-β-D-GlcNAc-(1→4)-α-D-GlcNAc-diphosphodolichol + a dolichyl β-D-mannosyl phosphate => α-D-Man-(1→2)-α-D-Man-(1→2)-α-D-Man-(1→3)-[α-D-Man-(1→3)-α-D-Man-(1→6)]-β-D-Man-(1→4)-β-D-GlcNAc-(1→4)-α-D-GlcNAc-diphosphodolichol + a dolichyl phosphate + H+ (EC 2.4.1.258)
   enzyme: dolichyl-P-Man:Man5GlcNAc2-PP-dolichol α-1,3-mannosyltransferase, encoded by Brara.C02375, Brara.E00015
   follows step 7
11. α-D-Man-(1→2)-α-D-Man-(1→2)-α-D-Man-(1→3)-[α-D-Man-(1→3)-α-D-Man-(1→6)]-β-D-Man-(1→4)-β-D-GlcNAc-(1→4)-α-D-GlcNAc-diphosphodolichol + a dolichyl β-D-mannosyl phosphate => α-D-Man-(1→2)-α-D-Man-(1→2)-α-D-Man-(1→3)-[α-D-Man-(1→2)-α-D-Man-(1→3)-α-D-Man-(1→6)]-β-D-Man-(1→4)-β-D-GlcNAc-(1→4)-α-D-GlcNAc-diphosphodolichol + a dolichyl phosphate + H+ (EC 2.4.1.259)
   enzyme: (mannosyl)6-(N-acetylglucosaminyl)2-diphosphodolichol:dolichyl β-D-mannosyl phosphate mannosyl transferase, encoded by Brara.B00571, Brara.F01179, Brara.H02492
12. α-D-Man-(1→2)-α-D-Man-(1→2)-α-D-Man-(1→3)-[α-D-Man-(1→2)-α-D-Man-(1→3)-α-D-Man-(1→6)]-β-D-Man-(1→4)-β-D-GlcNAc-(1→4)-α-D-GlcNAc-diphosphodolichol + a dolichyl β-D-mannosyl phosphate => α-D-Man-a-(1→2)-α-D-Man-(1→2)-α-D-Man-(1→3)-[α-D-Man-(1→2)-α-D-Man-(1→3)-[α-D-Man-(1→6)]-α-D-Man-(1→6)]-β-D-Man-(1→4)-β-D-GlcNAc-(1→4)-α-D-GlcNAc-diphosphodolichol + a dolichyl phosphate + H+ (EC 2.4.1.260)
   enzyme: dolichyl-P-Man:Man7GlcNAc2-PP-dolichol α-1,6-mannosyltransferase, encoded by Brara.K01899
13. α-D-Man-a-(1→2)-α-D-Man-(1→2)-α-D-Man-(1→3)-[α-D-Man-(1→2)-α-D-Man-(1→3)-[α-D-Man-(1→6)]-α-D-Man-(1→6)]-β-D-Man-(1→4)-β-D-GlcNAc-(1→4)-α-D-GlcNAc-diphosphodolichol + a dolichyl β-D-mannosyl phosphate => α-D-Man-(1→2)-α-D-Man-(1→2)-α-D-Man-(1→3)-[α-D-Man-(1→2)-α-D-Man-(1→3)-[α-D-Man-(1→2)-α-D-Man-(1→6)]-α-D-Man-(1→6)]-β-D-Man-(1→4)-β-D-GlcNAc-(1→4)-α-D-GlcNAc-diphosphodolichol + a dolichyl phosphate + H+ (EC 2.4.1.261)
   enzyme: (mannosyl)8-(N-acetylglucosaminyl)2-diphosphodolichol:dolichyl β-D-mannosyl phosphate mannosyl transferase, encoded by Brara.B00571, Brara.F01179, Brara.H02492
14. a dolichyl phosphate + UDP-α-D-glucose => a dolichyl β-D-glucosyl phosphate + UDP (EC 2.4.1.117)
   enzyme: UDP-glucose:dolichyl-phosphate glucosyltransferase, encoded by Brara.C02022, Brara.E00614
15. a dolichyl β-D-glucosyl phosphate [in] => a dolichyl β-D-glucosyl phosphate [out]
   no enzyme is linked to this step in the database
16. α-D-Man-(1→2)-α-D-Man-(1→2)-α-D-Man-(1→3)-[α-D-Man-(1→2)-α-D-Man-(1→3)-[α-D-Man-(1→2)-α-D-Man-(1→6)]-α-D-Man-(1→6)]-β-D-Man-(1→4)-β-D-GlcNAc-(1→4)-α-D-GlcNAc-diphosphodolichol + a dolichyl β-D-glucosyl phosphate => α-D-Glc-(1→3)-α-D-Man-(1→2)-α-D-Man-(1→2)-α-D-Man-(1→3)-[α-D-Man-(1→2)-α-D-Man-(1→3)-[α-D-Man-(1→2)-α-D-Man-(1→6)]-α-D-Man-(1→6)]-β-D-Man-(1→4)-β-D-GlcNAc-(1→4)-α-D-GlcNAc-diphosphodolichol + a dolichyl phosphate + H+ (EC 2.4.1.267)
   enzyme: (mannosyl)9-(N-acetylglucosaminyl)2-diphosphodolichol glucosyltransferase, encoded by Brara.D00901
   follows step 13
17. α-D-Glc-(1→3)-α-D-Man-(1→2)-α-D-Man-(1→2)-α-D-Man-(1→3)-[α-D-Man-(1→2)-α-D-Man-(1→3)-[α-D-Man-(1→2)-α-D-Man-(1→6)]-α-D-Man-(1→6)]-β-D-Man-(1→4)-β-D-GlcNAc-(1→4)-α-D-GlcNAc-diphosphodolichol + a dolichyl β-D-glucosyl phosphate => α-D-Glc-(1→3)-α-D-Glc-(1→3)-α-D-Man-(1→2)-α-D-Man-(1→2)-α-D-Man-(1→3)-[α-D-Man-(1→2)-α-D-Man-(1→3)-[α-D-Man-(1→2)-α-D-Man-(1→6)]-α-D-Man-(1→6)]-β-D-Man-(1→4)-β-D-GlcNAc-(1→4)-α-D-GlcNAc-diphosphodolichol + a dolichyl phosphate + H+ (EC 2.4.1.265)
   enzyme: dolichyl-P-Glc:Glc1Man2GlcNAc2-PPdolichol α-1,3-glucosyltransferase, encoded by Brara.E00449
18. α-D-Glc-(1→3)-α-D-Glc-(1→3)-α-D-Man-(1→2)-α-D-Man-(1→2)-α-D-Man-(1→3)-[α-D-Man-(1→2)-α-D-Man-(1→3)-[α-D-Man-(1→2)-α-D-Man-(1→6)]-α-D-Man-(1→6)]-β-D-Man-(1→4)-β-D-GlcNAc-(1→4)-α-D-GlcNAc-diphosphodolichol + a dolichyl β-D-glucosyl phosphate => α-D-Glc-(1→2)-α-D-Glc-(1→3)-α-D-Glc-(1→3)-α-D-Man-(1→2)-α-D-Man-(1→2)-α-D-Man-(1→3)-[α-D-Man-(1→2)-α-D-Man-(1→3)-[α-D-Man-(1→2)-α-D-Man-(1→6)]-α-D-Man-(1→6)]-β-D-Man-(1→4)-β-D-GlcNAc-(1→4)-α-D-GlcNAc-diphosphodolichol + a dolichyl phosphate + H+ (EC 2.4.1.256)
   enzyme: dolichyl-P-Glc:Glc2Man9GlcNAc2-PP-dolichol α-1,2-glucosyltransferase, encoded by Brara.C00069, Brara.F02874
19. α-D-Glc-(1→2)-α-D-Glc-(1→3)-α-D-Glc-(1→3)-α-D-Man-(1→2)-α-D-Man-(1→2)-α-D-Man-(1→3)-[α-D-Man-(1→2)-α-D-Man-(1→3)-[α-D-Man-(1→2)-α-D-Man-(1→6)]-α-D-Man-(1→6)]-β-D-Man-(1→4)-β-D-GlcNAc-(1→4)-α-D-GlcNAc-diphosphodolichol + a [protein]-L-asparagine => a dolichyl diphosphate + Glc3Man9(GlcNAc)2-[protein] [in] + H+ [in] (EC 2.4.99.18)
   no enzyme is linked to this step in the database

Genes (31): Brara.D00303, Brara.E00223, Brara.I03948, Brara.A01865, Brara.F01155, Brara.I04872, Brara.F01396, Brara.G03611, Brara.D02438, Brara.E00563, Brara.A03619, Brara.B01929, Brara.B02120, Brara.F01465, Brara.G01097, Brara.G03186, Brara.H00378, Brara.H00647, Brara.K00603, Brara.C02375, Brara.E00015, Brara.B00571, Brara.F01179, Brara.H02492, Brara.K01899, Brara.C02022, Brara.E00614, Brara.D00901, Brara.E00449, Brara.C00069, Brara.F02874

This is the pathway protein N-glycosylation initial phase (eukaryotic)

Identifier: MANNOSYL-CHITO-DOLICHOL-BIOSYNTHESIS
Synonyms: mannosyl-chito-dolichol biosynthesis; eukaryotic N-linked glycosylation initial steps; dolichyl-diphosphooligosaccharide biosynthesis and attachment
Pathway class: Oligosaccharide Biosynthesis; Protein Glycosylation
Linked pathways: Glc3Man9(GlcNAc)2-[protein] -> protein N-glycosylation (yeast) processing in the ER; UDP-α-D-glucose -> UDP-α-D-glucose biosynthesis I; GDP-α-D-mannose -> GDP-mannose biosynthesis; a dolichyl phosphate -> dolichol and dolichyl phosphate biosynthesis
Evidence in the reference record: experimental
References: PMID 11278778, 10336995, 9878760, 16100113, 15615718, 8472892, 3896128

Summary (from the reference record of this pathway):
General Information: Eukaryotes synthesize asparagine-linked glycans using the lipid-linked precursor, dolichyl-diphosphooligosaccharide. Animals, plants, most fungi, Dictyostelium discoideum (slime mold), and Euglena gracilis use this tetradecasaccharide (14-sugar) precursor, although other protists glycosylate the precursor differently [PMID 15665075, 6088086]. The pathway for N-glycosylation is highly conserved. There is sequence similarity between some of the eukaryotic glycosyltransferases and bacterial transferases involved in murein and lipopolysaccharide biosynthesis. In addition, an N-linked protein glycosylation pathway similar to eukaryotes is found in the archaea (reviewed in [PMID 9878760]). The biosynthetic pathway for this lipid-linked precursor begins with the phosphorylation of dolichol, followed by stepwise addition of sugar residues to form the product dolichyl-diphosphooligosaccharide. This pathway is of particular interest in humans, because defects in the glycosyltransferases involved lead to congenital disorders of glycosylation. The genetic analysis of this pathway in a model organism, the budding yeast Saccharomyces cerevisiae, has helped to elucidate the molecular basis of these disorders (reviewed in [PMID 11306275]). Note that in plants, little information is known concerning the biosynthesis of dolichols [PMID 15336563]. Dolichyl phosphate is the essential carrier lipid for glycosyl residues. Each of the glycosyl residues is added by a specific glycosyltransferase, although not all have been defined [PMID 10517826]. Reactions in this pathway without defined or putative enzymes are indicated as hypothetical. The substrate specificity of these enzymes results in a highly ordered assembly of glycosyl residues [PMID 10336995]. Very little information regarding this pathway is available for the species Arabidopsis thaliana.
